One subsystem of AGORA2 Salmonella bongori N268 08, a genome-scale metabolic model of Salmonella bongori N268 08, version 2.01: 18 reactions and 17 genes.

- L-aspartate + H2O + O2 → Hydrogen peroxide + Ammonium + Oxaloacetate in the cytosol. L-aspartate oxidase (EC 1.4.3.16), encoded by A464_RS13015.
- L-aspartate + Fumarate → H+ + Iminoaspartate + Succinate in the cytosol. L-aspartate oxidase (EC 1.4.3.16), no gene assigned.
- Dihydroxyacetone phosphate + Iminoaspartate → 2 H2O + phosphate + quinolinate(2-) in the cytosol. quinolinate synthase (EC 4.1.99.-), encoded by A464_RS03525.
- 2 H+ + 5-Phospho-alpha-D-ribose 1-diphosphate + quinolinate(2-) → CO2 + Nicotinate D-ribonucleotide + Diphosphate in the cytosol. Nicotinate-Nucleotide Diphosphorylase (Carboxylating) (EC 2.4.2.19), encoded by A464_RS00675.
- ATP + H+ + Nicotinate D-ribonucleotide → Deamino-NAD+ + Diphosphate in the cytosol. Nicotinate-Nucleotide Adenylyltransferase (EC 2.7.7.1, 2.7.7.18), encoded by A464_RS02980.
- ATP + Deamino-NAD+ + Ammonium → AMP + H+ + NAD+ + Diphosphate in the cytosol. NAD synthase (nh3) (EC 6.3.1.5, 6.3.5.1), encoded by A464_RS06235.
- 5,6-Dimethylbenzimidazole + Nicotinate D-ribonucleotide → N1-(5-Phospho-alpha-D-ribosyl)-5,6-dimethylbenzimidazole + H+ + Nicotinate in the cytosol. Nicotinate-nucleotide dimethylbenzimidazole phosphoribosyltransferase (EC 2.4.2.21), encoded by A464_RS23790.
- H+ + Nicotinate + 5-Phospho-alpha-D-ribose 1-diphosphate → Nicotinate D-ribonucleotide + Diphosphate in the cytosol. NAPRTase (EC 2.4.2.11), encoded by A464_RS04505.
- H2O + Nicotinate D-ribonucleotide → Nicotinate D-ribonucleoside + phosphate in the cytosol. Nicotinate D-Ribonucleotide Phosphohydrolase (EC 3.1.3.-, 3.1.3.5), encoded by A464_RS00165 or A464_RS19970.
- H+ + Nicotinate + alpha-D-Ribose 1-phosphate ⇌ Nicotinate D-ribonucleoside + phosphate in the cytosol. nucleotide phosphatase (EC 2.4.2.1), encoded by A464_RS22385.
- L-aspartate + O2 → Hydrogen peroxide + H+ + Iminoaspartate in the cytosol. L-aspartate oxidase (EC 1.4.3.16), encoded by A464_RS13015.
- ATP + NAD+ → ADP + H+ + NADP+ in the cytosol. NAD Kinase (EC 2.7.1.23), encoded by A464_RS13450.
- dTTP + NAD+ → dTDP + H+ + NADP+ in the cytosol. NAD kinase (dTTP) (EC 2.7.1.23), encoded by A464_RS13450.
- ATP + H+ + NMN → NAD+ + Diphosphate in the cytosol. nicotinamide-nucleotide adenylyltransferase (EC 2.7.7.1, 2.7.7.18), encoded by A464_RS22410.
- ADP + H+ + NMN → ATP + N-Ribosylnicotinamide in the cytosol. NMN phosphatase (EC 3.1.3.2), encoded by A464_RS22410.
- phosphate + N-Ribosylnicotinamide ⇌ H+ + Nicotinamide + alpha-D-Ribose 1-phosphate in the cytosol. Purine-Nucleoside Phosphorylase (EC 2.4.2.-, 2.4.2.1), encoded by A464_RS22385 or A464_RS19140.
- H2O + Nicotinamide → Nicotinate + Ammonium in the cytosol. nicotinamidase (EC 3.5.1.19), encoded by A464_RS06150.
- NAD+ + NADPH ⇌ NADH + NADP+ in the cytosol. NAD(P) transhydrogenase (B-specific) (EC 1.6.1.1), encoded by A464_RS20065 or A464_RS07310 or A464_RS07315.

Subsystem: NAD metabolism